Nucleotide interconversion in Kingella denitrificans ATCC 33394
Subsystem of AGORA2 Kingella denitrificans ATCC 33394, a genome-scale metabolic model of Kingella denitrificans ATCC 33394, version 2.01. It holds 44 reactions and 20 genes.
Reactions are grouped by the subsystem they have in other AGORA2 strains.

reaction | equation | compartment | EC | gene rule | PMID
Adenylate Kinase | AMP + ATP <=> 2 ADP | cytoplasm | 2.7.4.3 | HMPREF9098_RS01840 | -
ADPribose Diphosphatase | ADPribose + H2O => AMP + 2 H+ + alpha-D-Ribose 5-phosphate | cytoplasm | 3.6.1.13 | HMPREF9098_RS01395 | -
Adenylosuccinate Synthase | L-aspartate + GTP + IMP => N6-(1,2-Dicarboxyethyl)-AMP + GDP + 2 H+ + phosphate | cytoplasm | 6.3.4.4 | HMPREF9098_RS04240 | -
Ap4A hydrolase | P(1),P(4)-bis(5-adenosyl) tetraphosphate(4-) + H2O => 2 ADP + 2 H+ | cytoplasm | 3.6.1.41 | HMPREF9098_RS06290 | -
3, 5-Bisphosphate Nucleotidase | H2O + adenosine 3,5-bismonophosphate(4-) => AMP + phosphate | cytoplasm | 3.1.3.7, 3.1.3.97 | - | -
Cytidylate Kinase (CMP) | ATP + CMP <=> ADP + CDP | cytoplasm | 2.7.4.14, 2.7.4.25 | HMPREF9098_RS10790 | -
Nucleoside-Diphosphate Kinase (ATP:CDP) | ATP + CDP <=> ADP + CTP | cytoplasm | 2.7.4.6 | HMPREF9098_RS00790 | -
dCTP deaminase | CTP + H2O + H+ => Ammonium + UTP | cytoplasm | 3.5.4.13 | HMPREF9098_RS02155 | -
CTP Synthase (NH3) | ATP + Ammonium + UTP => ADP + CTP + 2 H+ + phosphate | cytoplasm | 6.3.4.2 | HMPREF9098_RS01440 | -
ribonucleoside-triphosphate reductase (CTP) | CTP + Reduced thioredoxin => dCTP + H2O + Oxidized thioredoxin | cytoplasm | 1.17.4.2 | HMPREF9098_RS04555 | -
dCTP deaminase | dCTP + H2O + H+ => dUTP + Ammonium | cytoplasm | 3.5.4.13 | HMPREF9098_RS02155 | -
Nucleoside-Diphosphate Kinase (ATP:dUDP) | ATP + dUDP <=> ADP + dUTP | cytoplasm | 2.7.4.6 | HMPREF9098_RS00790 | -
Nucleoside-Diphosphate Kinase (ATP:dCDP) | ATP + dCDP <=> ADP + dCTP | cytoplasm | 2.7.4.6 | HMPREF9098_RS00790 | -
Nucleoside-Diphosphate Kinase (ATP:UDP) | ATP + UDP <=> ADP + UTP | cytoplasm | 2.7.4.6 | HMPREF9098_RS00790 | -
ribonucleoside-triphosphate reductase (UTP) | Reduced thioredoxin + UTP => dUTP + H2O + Oxidized thioredoxin | cytoplasm | 1.17.4.2 | HMPREF9098_RS04555 | -
Ribonucleoside-Diphosphate Reductase (CDP) | CDP + Reduced thioredoxin => dCDP + H2O + Oxidized thioredoxin | cytoplasm | 1.17.4.1 | HMPREF9098_RS10880 or HMPREF9098_RS01760 | -
Cytidylate Kinase (dCMP) | ATP + dCMP <=> ADP + dCDP | cytoplasm | 2.7.4.13, 2.7.4.14, 2.7.4.25 | HMPREF9098_RS10790 | -
Deoxyadenosine Deaminase | 2-deoxyadenosine + H2O + H+ => Deoxyinosine + Ammonium | cytoplasm | 3.5.4.4 | HMPREF9098_RS01530 | -
Deoxyguanylate Kinase (dGMP:ATP) | ATP + dGMP <=> ADP + dGDP | cytoplasm | 2.7.4.12, 2.7.4.13, 2.7.4.8 | HMPREF9098_RS02020 | -
Nucleoside-Diphosphate Kinase (ATP:dGDP) | ATP + dGDP <=> ADP + dGTP | cytoplasm | 2.7.4.6 | HMPREF9098_RS00790 | -
Nucleoside triphosphate tripolyhydrolase | dGTP + H2O => Deoxyguanosine + triphosphate(5-) | cytoplasm | 3.1.5.1 | HMPREF9098_RS06525 | -
adenylate kinase (Inorganic triphosphate) | AMP + triphosphate(5-) <=> ADP + Diphosphate | cytoplasm | 2.7.4.3 | HMPREF9098_RS01840 | -
Deoxyuridine Phosphorylase | Deoxyuridine + phosphate <=> 2-Deoxy-D-ribose 1-phosphate + uracil | cytoplasm | 2.4.2.1, 2.4.2.2, 2.4.2.3, 2.4.2.4 | HMPREF9098_RS00440 | -
IMP Dehydrogenase | H2O + IMP + NAD+ => H+ + NADH + Xanthosine 5-phosphate | cytoplasm | 1.1.1.205 | HMPREF9098_RS07080 | -
GMP Synthase | ATP + L-glutamine + H2O + Xanthosine 5-phosphate => AMP + L-glutamate + GMP + 2 H+ + Diphosphate | cytoplasm | 6.3.5.2 | HMPREF9098_RS05950 | -
Guanylate Kinase (GMP:ATP) | ATP + GMP <=> ADP + GDP | cytoplasm | 2.7.4.8 | HMPREF9098_RS02020 | -
guanylate kinase (GMPdATP) | dATP + GMP <=> dADP + GDP | cytoplasm | 2.7.4.8 | HMPREF9098_RS02020 | -
Nucleoside-Diphosphate Kinase (ATP:dADP) | ATP + dADP <=> ADP + dATP | cytoplasm | 2.7.4.6 | HMPREF9098_RS00790 | -
ATP:AMP Phosphotransferase Ec:2.7.4.11 | ATP + dAMP(2-) <=> ADP + dADP | cytoplasm | 2.7.4.11 | HMPREF9098_RS01840 | -
Nucleoside-Diphosphate Kinase (ATP:GDP) | ATP + GDP <=> ADP + GTP | cytoplasm | 2.7.4.6 | HMPREF9098_RS00790 | -
guanosine-3,5-bis(diphosphate) 3-diphosphatase | H2O + Guanosine 3,5-bis(diphosphate) => GDP + Diphosphate | cytoplasm | 3.1.7.2 | HMPREF9098_RS02030 | -
Purine-Nucleoside Phosphorylase (Adenosine) | Adenosine + phosphate <=> Adenine + alpha-D-Ribose 1-phosphate | cytoplasm | 2.4.2.1 | HMPREF9098_RS00440 | -
Purine-Nucleoside Phosphorylase (Xanthosine) | phosphate + xanthosine <=> alpha-D-Ribose 1-phosphate + Xanthine | cytoplasm | 2.4.2.-, 2.4.2.1 | HMPREF9098_RS00440 | -
Ribonucleoside-Diphosphate Reductase (ADP) | ADP + Reduced thioredoxin => dADP + H2O + Oxidized thioredoxin | cytoplasm | 1.17.4.1 | HMPREF9098_RS10880 or HMPREF9098_RS01760 | -
Ribonucleoside-Diphosphate Reductase (GDP) | GDP + Reduced thioredoxin => dGDP + H2O + Oxidized thioredoxin | cytoplasm | 1.17.4.1 | HMPREF9098_RS10880 or HMPREF9098_RS01760 | -
Ribonucleoside-Diphosphate Reductase (UDP) | Reduced thioredoxin + UDP => dUDP + H2O + Oxidized thioredoxin | cytoplasm | 1.17.4.1 | HMPREF9098_RS10880 or HMPREF9098_RS01760 | -
ribonucleoside-triphosphate reductase (ATP) | ATP + Reduced thioredoxin => dATP + H2O + Oxidized thioredoxin | cytoplasm | 1.17.4.2 | HMPREF9098_RS04555 | -
ribonucleoside-triphosphate reductase (GTP) | GTP + Reduced thioredoxin => dGTP + H2O + Oxidized thioredoxin | cytoplasm | 1.17.4.2 | HMPREF9098_RS04555 | -
Thymidylate Synthase | dUMP + 5,10-Methylenetetrahydrofolate => 7,8-Dihydrofolate + dTMP | cytoplasm | 2.1.1.45 | HMPREF9098_RS03305 | -
DTMP Kinase | ATP + dTMP => ADP + dTDP | cytoplasm | 2.7.4.12, 2.7.4.13, 2.7.4.9 | HMPREF9098_RS05970 | -
Nucleoside-Diphosphate Kinase (ATP:dTDP) | ATP + dTDP <=> ADP + dTTP | cytoplasm | 2.7.4.6 | HMPREF9098_RS00790 | -
UMP Kinase | ATP + UMP <=> ADP + UDP | cytoplasm | 2.7.4.14, 2.7.4.22, 2.7.4.4 | - | -
ITPcytidine 5-phosphotransferase | Cytidine + ITP(3-) => CMP + H+ + IDP(3-) | cytoplasm | 2.7.4.14 | HMPREF9098_RS10790 | -
Nucleoside-Diphosphate Kinase (ATP:IDP) | ATP + IDP(3-) <=> ADP + ITP(3-) | cytoplasm | 2.7.4.6 | HMPREF9098_RS00790 | -